CDP-diacylglycerol biosynthesis in Gasterosteus aculeatus aculeatus

Class: Phospholipid metabolism. Proteins placed by automatic annotation (unreviewed entries).

Sub-pathway: CDP-diacylglycerol from sn-glycerol 3-phosphate
Step 1 of 3: glycerol-3-phosphate 1-O-acyltransferase (EC 2.3.1.15). Genes: ENSGACG00000006114.2 (G3NRY8)
  sn-glycerol 3-phosphate + an acyl-CoA = a 1-acyl-sn-glycero-3-phosphate + CoA [RHEA:15325]
  sn-glycerol 3-phosphate + hexadecanoyl-CoA = 1-hexadecanoyl-sn-glycero-3-phosphate + CoA [RHEA:35723]
  sn-glycerol 3-phosphate + (9Z)-octadecenoyl-CoA = 1-(9Z-octadecenoyl)-sn-glycero-3-phosphate + CoA [RHEA:37199]
  dodecanoyl-CoA + sn-glycerol 3-phosphate = 1-dodecanoyl-sn-glycerol 3-phosphate + CoA [RHEA:35727]
  (9Z,12Z)-octadecadienoyl-CoA + sn-glycerol 3-phosphate = 1-(9Z,12Z)-octadecadienoyl-sn-glycero-3-phosphate + CoA [RHEA:37203]
  sn-glycerol 3-phosphate + octadecanoyl-CoA = 1-octadecanoyl-sn-glycero-3-phosphate + CoA [RHEA:37195]
  1-acyl-sn-glycero-3-phospho-(1'-sn-glycerol) + an acyl-CoA = a 1,2-diacyl-sn-glycero-3-phospho-(1'-sn-glycerol) + CoA [RHEA:33203]
Step 3 of 3: phosphatidate cytidylyltransferase (EC 2.7.7.41). Genes: ENSGACG00000007353.2 (G3NWM6)
  a 1,2-diacyl-sn-glycero-3-phosphate + CTP + H(+) = a CDP-1,2-diacyl-sn-glycerol + diphosphate [RHEA:16229]
Step 3 of 3: phosphatidate cytidylyltransferase (EC 2.7.7.41). Genes: ENSGACG00000013234.2 (G3PIV9)
  a 1,2-diacyl-sn-glycero-3-phosphate + CTP + H(+) = a CDP-1,2-diacyl-sn-glycerol + diphosphate [RHEA:16229]
  1-octadecanoyl-2-(9Z,12Z-octadecadienoyl)-sn-glycero-3-phosphate + CTP + H(+) = 1-octadecanoyl-2-(9Z,12Z-octadecadienoyl)-sn-glycero-3-cytidine-5'-diphosphate + diphosphate [RHEA:45660]
  1-octadecanoyl-2-(5Z,8Z,11Z,14Z-eicosatetraenoyl)-sn-glycero-3-phosphate + CTP + H(+) = 1-octadecanoyl-2-(5Z,8Z,11Z,14Z-eicosatetraenoyl)-sn-glycero-3-cytidine-5'-diphosphate + diphosphate [RHEA:45648]
  1,2-di-(9Z,12Z-octadecadienoyl)-sn-glycero-3-phosphate + CTP + H(+) = 1,2-di-(9Z,12Z-octadecadienoyl)-sn-glycero-3-cytidine-5'-diphosphate + diphosphate [RHEA:45672]
  1,2-di-(5Z,8Z,11Z,14Z)-eicosatetraenoyl-sn-glycero-3-phosphate + CTP + H(+) = 1,2-di-(5Z,8Z,11Z,14Z-eicosatetraenoyl)-sn-glycero-3-cytidine-5'-diphosphate + diphosphate [RHEA:45656]
  1-hexadecanoyl-2-(5Z,8Z,11Z,14Z-eicosatetraenoyl)-sn-glycero-3-phosphate + CTP + H(+) = 1-hexadecanoyl-2-(5Z,8Z,11Z,14Z-eicosatetraenoyl)-sn-glycero-3-cytidine-5'-diphosphate + diphosphate [RHEA:45652]
  1-octadecanoyl-2-(9Z-octadecenoyl)-sn-glycero-3-phosphate + CTP + H(+) = 1-octadecanoyl-2-(9Z-octadecenoyl)-sn-glycero-3-cytidine-5'-diphosphate + diphosphate [RHEA:45664]
  1,2-di-(9Z-octadecenoyl)-sn-glycero-3-phosphate + CTP + H(+) = 1,2-di-(9Z-octadecenoyl)-sn-glycero-3-cytidine-5'-diphosphate + diphosphate [RHEA:45676]
  1-octadecanoyl-2-(4Z,7Z,10Z,13Z,16Z,19Z-docosahexaenoyl)-sn-glycero-3-phosphate + CTP + H(+) = 1-octadecanoyl-2-(4Z,7Z,10Z,13Z,16Z,19Z-docosahexaenoyl)-sn-glycero-3-cytidine-5'-diphosphate + diphosphate [RHEA:45668]
Step 3 of 3: phosphatidate cytidylyltransferase (EC 2.7.7.41). Genes: ENSGACG00000013234.2 (G3PIV6)
  a 1,2-diacyl-sn-glycero-3-phosphate + CTP + H(+) = a CDP-1,2-diacyl-sn-glycerol + diphosphate [RHEA:16229]
  1-octadecanoyl-2-(9Z,12Z-octadecadienoyl)-sn-glycero-3-phosphate + CTP + H(+) = 1-octadecanoyl-2-(9Z,12Z-octadecadienoyl)-sn-glycero-3-cytidine-5'-diphosphate + diphosphate [RHEA:45660]
  1-octadecanoyl-2-(4Z,7Z,10Z,13Z,16Z,19Z-docosahexaenoyl)-sn-glycero-3-phosphate + CTP + H(+) = 1-octadecanoyl-2-(4Z,7Z,10Z,13Z,16Z,19Z-docosahexaenoyl)-sn-glycero-3-cytidine-5'-diphosphate + diphosphate [RHEA:45668]
  1-hexadecanoyl-2-(5Z,8Z,11Z,14Z-eicosatetraenoyl)-sn-glycero-3-phosphate + CTP + H(+) = 1-hexadecanoyl-2-(5Z,8Z,11Z,14Z-eicosatetraenoyl)-sn-glycero-3-cytidine-5'-diphosphate + diphosphate [RHEA:45652]
  1,2-di-(9Z-octadecenoyl)-sn-glycero-3-phosphate + CTP + H(+) = 1,2-di-(9Z-octadecenoyl)-sn-glycero-3-cytidine-5'-diphosphate + diphosphate [RHEA:45676]
  1,2-di-(5Z,8Z,11Z,14Z)-eicosatetraenoyl-sn-glycero-3-phosphate + CTP + H(+) = 1,2-di-(5Z,8Z,11Z,14Z-eicosatetraenoyl)-sn-glycero-3-cytidine-5'-diphosphate + diphosphate [RHEA:45656]
  1-octadecanoyl-2-(5Z,8Z,11Z,14Z-eicosatetraenoyl)-sn-glycero-3-phosphate + CTP + H(+) = 1-octadecanoyl-2-(5Z,8Z,11Z,14Z-eicosatetraenoyl)-sn-glycero-3-cytidine-5'-diphosphate + diphosphate [RHEA:45648]
  1,2-di-(9Z,12Z-octadecadienoyl)-sn-glycero-3-phosphate + CTP + H(+) = 1,2-di-(9Z,12Z-octadecadienoyl)-sn-glycero-3-cytidine-5'-diphosphate + diphosphate [RHEA:45672]
  1-octadecanoyl-2-(9Z-octadecenoyl)-sn-glycero-3-phosphate + CTP + H(+) = 1-octadecanoyl-2-(9Z-octadecenoyl)-sn-glycero-3-cytidine-5'-diphosphate + diphosphate [RHEA:45664]
Step 3 of 3: phosphatidate cytidylyltransferase (EC 2.7.7.41). Genes: ENSGACG00000014333.2 (G3PMS7)
  a 1,2-diacyl-sn-glycero-3-phosphate + CTP + H(+) = a CDP-1,2-diacyl-sn-glycerol + diphosphate [RHEA:16229]
  1-octadecanoyl-2-(9Z-octadecenoyl)-sn-glycero-3-phosphate + CTP + H(+) = 1-octadecanoyl-2-(9Z-octadecenoyl)-sn-glycero-3-cytidine-5'-diphosphate + diphosphate [RHEA:45664]
  1-octadecanoyl-2-(5Z,8Z,11Z,14Z-eicosatetraenoyl)-sn-glycero-3-phosphate + CTP + H(+) = 1-octadecanoyl-2-(5Z,8Z,11Z,14Z-eicosatetraenoyl)-sn-glycero-3-cytidine-5'-diphosphate + diphosphate [RHEA:45648]
  1-hexadecanoyl-2-(5Z,8Z,11Z,14Z-eicosatetraenoyl)-sn-glycero-3-phosphate + CTP + H(+) = 1-hexadecanoyl-2-(5Z,8Z,11Z,14Z-eicosatetraenoyl)-sn-glycero-3-cytidine-5'-diphosphate + diphosphate [RHEA:45652]
  1,2-di-(5Z,8Z,11Z,14Z)-eicosatetraenoyl-sn-glycero-3-phosphate + CTP + H(+) = 1,2-di-(5Z,8Z,11Z,14Z-eicosatetraenoyl)-sn-glycero-3-cytidine-5'-diphosphate + diphosphate [RHEA:45656]
  1-octadecanoyl-2-(9Z,12Z-octadecadienoyl)-sn-glycero-3-phosphate + CTP + H(+) = 1-octadecanoyl-2-(9Z,12Z-octadecadienoyl)-sn-glycero-3-cytidine-5'-diphosphate + diphosphate [RHEA:45660]
  1,2-di-(9Z,12Z-octadecadienoyl)-sn-glycero-3-phosphate + CTP + H(+) = 1,2-di-(9Z,12Z-octadecadienoyl)-sn-glycero-3-cytidine-5'-diphosphate + diphosphate [RHEA:45672]
  1,2-di-(9Z-octadecenoyl)-sn-glycero-3-phosphate + CTP + H(+) = 1,2-di-(9Z-octadecenoyl)-sn-glycero-3-cytidine-5'-diphosphate + diphosphate [RHEA:45676]
  1-octadecanoyl-2-(4Z,7Z,10Z,13Z,16Z,19Z-docosahexaenoyl)-sn-glycero-3-phosphate + CTP + H(+) = 1-octadecanoyl-2-(4Z,7Z,10Z,13Z,16Z,19Z-docosahexaenoyl)-sn-glycero-3-cytidine-5'-diphosphate + diphosphate [RHEA:45668]
